Organism: Beta vulgaris subsp. vulgaris
Source: MapMan bin assignment (MapMan store resource 534)

Genes assigned to this bin (1):
- bv1_005480_gweg

MapMan bin: Cell division > cytokinesis > preprophase microtubule organization > microtubule orientation-stabilizing factor
Identifier: 13.4.1.5
Parent bin: Cell division > cytokinesis > preprophase microtubule organization
